Ligand: wnt1
Organism: Xenopus tropicalis

Receptors in cell-cell communication lists:
1. fzd1: listed by ConnectomeDB2025; inferred from the human pair; PMID 21752258
2. fzd10: listed by ConnectomeDB2025; inferred from the human pair; PMID 24599775
3. fzd2: listed by ConnectomeDB2025; inferred from the human pair; PMID 28733458
4. fzd3: listed by ConnectomeDB2025; inferred from the human pair; PMID 16116452
5. fzd4: listed by ConnectomeDB2025; inferred from the human pair; PMID 28733458
6. fzd5: listed by ConnectomeDB2025; inferred from the human pair; PMID 28733458
7. fzd6: listed by ConnectomeDB2025; inferred from the human pair; PMID 24873871
8. fzd7 (Frizzled-7): listed by ConnectomeDB2025; inferred from the human pair; PMID 28733458
9. fzd8: listed by ConnectomeDB2025; inferred from the human pair; PMID 28733458
10. lrp5: listed by ConnectomeDB2025; inferred from the human pair; PMID 11336703, 33545636
11. lrp6: listed by ConnectomeDB2025; inferred from the human pair; PMID 11029007, 20713706, 33545636
12. ror2: listed by ConnectomeDB2025; inferred from the human pair; PMID 15388793
13. ryk: listed by ConnectomeDB2025; inferred from the human pair; PMID 15454084, 16116452